Valine, leucine, and isoleucine metabolism in Azospirillum lipoferum R1C
Subsystem of EMBL GEMs Azospirillum lipoferum R1C, a genome-scale metabolic model of Azospirillum lipoferum R1C. It holds 19 reactions and 26 genes.
The model file names no subsystems; reactions are grouped by the subsystem or pathway that their identifiers have in BiGG, VMH, KEGG or MetaCyc, so a group may be only a fragment of its pathway.

reaction | equation | compartment | EC | gene rule | PMID
3HBCOAHL: 3-hydroxyisobutyryl-CoA hydrolase | H2O + (S)-3-Hydroxyisobutyryl-CoA => CoA + H+ + 3-Hydroxy-2-methylpropanoate | cytosol | 3.1.2.4 | - | -
HIBDkt: 3-hydroxyisobutyrate dehydrogenase | NAD+ + 3-Hydroxy-2-methylpropanoate => H+ + NADH + (S)-Methylmalonate semialdehyde | cytosol | 1.1.1.35 | WP_085551979.1 or WP_085554419.1 | -
ACLS: Acetolactate synthase | H+ + 2 Pyruvate => (S)-2-Acetolactate + CO2 | cytosol | 2.2.1.6 | WP_085556049.1 and WP_085557300.1 | -
KARA1: Ketol-acid reductoisomerase (2,3-dihydroxy-3-methylbutanoate) | (R)-2,3-Dihydroxy-3-methylbutanoate + NADP+ <=> (S)-2-Acetolactate + H+ + NADPH | cytosol | 1.1.1.86 | WP_085556050.1 | -
ACOADH2: Acyl CoA dehydrogenase  isobutyryl CoA | O2 + 2 Isobutyryl-CoA => 2 H2O + 2 2-Methylprop-2-enoyl-CoA | cytosol | 1.3.99.2 | WP_085554124.1 or WP_085558168.1 | -
DHAD1: Dihydroxy-acid dehydratase (2,3-dihydroxy-3-methylbutanoate) | (R)-2,3-Dihydroxy-3-methylbutanoate => 3-Methyl-2-oxobutanoate + H2O | cytosol | 4.2.1.9 | WP_085552852.1 or WP_085553725.1 or WP_085553984.1 or WP_085555638.1 | -
IPPS: 2-isopropylmalate synthase | 3-Methyl-2-oxobutanoate + Acetyl-CoA + H2O => 3-Carboxy-3-hydroxy-4-methylpentanoate + CoA + H+ | cytosol | 2.3.3.13 | WP_085555979.1 or WP_085556151.1 | -
IPPMIb: 2-isopropylmalate hydratase | 2-Isopropylmaleate + H2O <=> 3-Carboxy-3-hydroxy-4-methylpentanoate | cytosol | 4.2.1.33 | WP_085555199.1 or (WP_085554343.1 and WP_085554344.1) or (WP_085555199.1 and WP_085556453.1) | -
VALTA: Valine transaminase | 2-Oxoglutarate + L-Valine <=> 3-Methyl-2-oxobutanoate + L-Glutamate | cytosol | 2.6.1.6 | WP_085554742.1 or WP_085555945.1 or WP_085557561.1 or WP_085557755.1 | -
ILETA: Isoleucine transaminase | 2-Oxoglutarate + L-Isoleucine <=> (S)-3-Methyl-2-oxopentanoate + L-Glutamate | cytosol | 2.6.1.42 | WP_085554742.1 or WP_085555945.1 or WP_085557755.1 | -
LEUTA: Leucine transaminase | 2-Oxoglutarate + L-Leucine <=> 4-Methyl-2-oxopentanoate + L-Glutamate | cytosol | 2.6.1.67 | WP_085557561.1 or WP_085557755.1 | -
LEUTAi: Leucine transaminase (irreversible) | 4-Methyl-2-oxopentanoate + L-Glutamate => 2-Oxoglutarate + L-Leucine | cytosol | 2.6.1.67 | WP_085554742.1 or WP_085555945.1 | -
IPMD: 3-isopropylmalate dehydrogenase | 3-Carboxy-2-hydroxy-4-methylpentanoate + NAD+ => 3-Carboxy-4-methyl-2-oxopentanoate + H+ + NADH | cytosol | 1.1.1.85 | WP_085556454.1 | -
OMCDC: 2-Oxo-4-methyl-3-carboxypentanoate decarboxylation | 3-Carboxy-4-methyl-2-oxopentanoate + H+ => 4-Methyl-2-oxopentanoate + CO2 | cytosol | 1.1.1.85 | none (spontaneous) | -
IPPMIa: 3-isopropylmalate dehydratase | 3-Carboxy-2-hydroxy-4-methylpentanoate <=> 2-Isopropylmaleate + H2O | cytosol | 4.2.1.33 | WP_085555199.1 or (WP_085554343.1 and WP_085554344.1) or (WP_085555199.1 and WP_085556453.1) | -
THRD_L: L-threonine deaminase | L-Threonine => 2-Oxobutanoate + Ammonium | cytosol | 4.3.1.19 | WP_085552634.1 or WP_085552816.1 or WP_085556489.1 or WP_085556751.1 | -
ACHBS: 2-aceto-2-hydroxybutanoate synthase | 2-Oxobutanoate + H+ + Pyruvate => (S)-2-Aceto-2-hydroxybutanoate + CO2 | cytosol | 2.2.1.6 | WP_085556049.1 and WP_085557300.1 | -
KARA2: Ketol-acid reductoisomerase (2-Acetolactate) | (S)-2-Aceto-2-hydroxybutanoate + H+ + NADPH <=> (R)-2,3-Dihydroxy-3-methylpentanoate + NADP+ | cytosol | 1.1.1.86 | WP_085556050.1 | -
DHAD2: Dihydroxy-acid dehydratase (2,3-dihydroxy-3-methylpentanoate) | (R)-2,3-Dihydroxy-3-methylpentanoate => (S)-3-Methyl-2-oxopentanoate + H2O | cytosol | 4.2.1.9 | WP_085552852.1 or WP_085553725.1 or WP_085553984.1 or WP_085555638.1 | -